MapMan bin: RNA biosynthesis > RNA polymerase II-dependent transcription > transcription co-activation > MEDIATOR complex > regulatory kinase module
Species: Hordeum vulgare
Database: MapMan bin assignment (PLAZA 5.0)
Identifier: 15.3.4.4.4
Parent bin: RNA biosynthesis > RNA polymerase II-dependent transcription > transcription co-activation > MEDIATOR complex
Child terms with annotated genes: RNA biosynthesis > RNA polymerase II-dependent transcription > transcription co-activation > MEDIATOR complex > regulatory kinase module > component MED12 (1); RNA biosynthesis > RNA polymerase II-dependent transcription > transcription co-activation > MEDIATOR complex > regulatory kinase module > component MED13 (2); RNA biosynthesis > RNA polymerase II-dependent transcription > transcription co-activation > MEDIATOR complex > regulatory kinase module > component CDK8 (1); RNA biosynthesis > RNA polymerase II-dependent transcription > transcription co-activation > MEDIATOR complex > regulatory kinase module > component CycC (2)

RNA biosynthesis > RNA polymerase II-dependent transcription > transcription co-activation > MEDIATOR complex > regulatory kinase module > component MED12 (1):
- Horvu_MOREX_4H01G524000

RNA biosynthesis > RNA polymerase II-dependent transcription > transcription co-activation > MEDIATOR complex > regulatory kinase module > component MED13 (2):
- Horvu_MOREX_2H01G683100
- Horvu_MOREX_5H01G749600

RNA biosynthesis > RNA polymerase II-dependent transcription > transcription co-activation > MEDIATOR complex > regulatory kinase module > component CDK8 (1):
- Horvu_MOREX_1H01G325100

RNA biosynthesis > RNA polymerase II-dependent transcription > transcription co-activation > MEDIATOR complex > regulatory kinase module > component CycC (2):
Horvu_MOREX_5H01G443400, Horvu_MOREX_6H01G528100
